One subsystem of EMBL GEMs Noviherbaspirillum denitrificans TSA40, a genome-scale metabolic model of Noviherbaspirillum denitrificans TSA40: 29 reactions and 24 genes.
The model file names no subsystems; reactions are grouped by the subsystem or pathway that their identifiers have in BiGG, VMH, KEGG or MetaCyc, so a group may be only a fragment of its pathway.

1. Murein D,D-endopeptidase (murein5px4p) (periplasm)
   H2O + Two disacharide linked murein units, pentapeptide crosslinked tetrapeptide (A2pm->D-ala) (middle of chain) → Two linked disacharide pentapeptide and tetrapeptide murein units (uncrosslinked, middle of chain)  (periplasm)
   Genes: WP_088706085.1 or WP_088708372.1

2. Murein D,D-endopeptidase (murein4px4px4p) (periplasm)
   H2O + Three disacharide linked murein units (tetrapeptide crosslinked tetrapeptide (A2pm->D-ala) & tetrapeptide corsslinked tetrapeptide (A2pm->D-ala)) (middle of chain) → Three disacharide linked murein units (tetrapeptide crosslinked tetrapeptide (A2pm->D-ala), one uncrosslinked tetrapaptide) (middle of chain)  (periplasm)
   Genes: WP_088706085.1 or WP_088708372.1

3. Murein lytic transglycosylase (murein4px4p4p) (periplasm)
   Three disacharide linked murein units (tetrapeptide crosslinked tetrapeptide (A2pm->D-ala), one uncrosslinked tetrapaptide) (middle of chain) → N-Acetyl-D-glucosamine(anhydrous)N-Acetylmuramyl-tetrapeptide + Two disacharide linked murein units, tetrapeptide corsslinked tetrapeptide (A2pm->D-ala) (middle of chain)  (periplasm)
   Genes: WP_088706002.1 or WP_088706643.1 or WP_088707284.1 or WP_088708947.1 or WP_088709336.1 or WP_088710213.1 or WP_088710252.1

4. N-Acetyl-D-glucosamine(anhydrous)N-Acetylmuramyl-tetrapeptide amidase (periplasm)
   N-Acetyl-D-glucosamine(anhydrous)N-Acetylmuramyl-tetrapeptide + H2O → L-alanine-D-glutamate-meso-2,6-diaminoheptanedioate-D-alanine + N-Acetyl-D-glucosamine(anhydrous)N-Acetylmuramic acid  (periplasm)
   Genes: WP_088709728.1

5. Tetrapeptide (LalaDgluMdapDala) transport via ABC system (periplasm)
   ATP [cytosol] + H2O [cytosol] + L-alanine-D-glutamate-meso-2,6-diaminoheptanedioate-D-alanine [periplasm] → L-alanine-D-glutamate-meso-2,6-diaminoheptanedioate-D-alanine [cytosol] + ADP [cytosol] + H+ [cytosol] + Phosphate [cytosol]

6. Tetrapeptide L,D-carboxypeptidase
   L-alanine-D-glutamate-meso-2,6-diaminoheptanedioate-D-alanine + H2O → L-alanine-D-glutamate-meso-2,6-diaminoheptanedioate + D-Alanine  (cytosol)
   Genes: WP_088708982.1

7. UDP-N-acetylmuramate:L-alanyl-gamma-D-glutamyl-meso-diaminopimelate ligase
   L-alanine-D-glutamate-meso-2,6-diaminoheptanedioate + ATP + UDP-N-acetylmuramate → ADP + H+ + Phosphate + UDP-N-acetylmuramoyl-L-alanyl-D-gamma-glutamyl-meso-2,6-diaminopimelate  (cytosol)
   Genes: WP_088705956.1

8. UDP-N-acetylmuramate:L-alanyl-gamma-D-glutamyl-meso-diaminopimelate-D-alanine ligase
   L-alanine-D-glutamate-meso-2,6-diaminoheptanedioate-D-alanine + ATP + UDP-N-acetylmuramate → ADP + H+ + Phosphate + UDP-N-acetylmuramoyl-L-alanyl-D-gamma-glutamyl-meso-2,6-diaminopimelate-D-alanine  (cytosol)
   Genes: WP_088705956.1

9. UDP-N-acetylmuramoyl-L-alanyl-D-gamma-glutamyl-meso-2,6-diaminopimelate-D-alanine L,D-carboxypeptidase
   H2O + UDP-N-acetylmuramoyl-L-alanyl-D-gamma-glutamyl-meso-2,6-diaminopimelate-D-alanine → D-Alanine + UDP-N-acetylmuramoyl-L-alanyl-D-gamma-glutamyl-meso-2,6-diaminopimelate  (cytosol)
   Genes: WP_088708982.1

10. GlcNAc-anhMurNAc transport in via proton symport (periplasm)
   N-Acetyl-D-glucosamine(anhydrous)N-Acetylmuramic acid [periplasm] + H+ [periplasm] → N-Acetyl-D-glucosamine(anhydrous)N-Acetylmuramic acid [cytosol] + H+ [cytosol]
   Genes: WP_088709707.1

11. N-Acetyl-D-glucosamine(anhydrous)N-Acetylmuramyl beta -1,4-N-acetylglucosaminidase
   N-Acetyl-D-glucosamine(anhydrous)N-Acetylmuramic acid + H2O → N-Acetyl-D-glucosamine + 1,6-anhydrous-N-Acetylmuramate  (cytosol)
   Genes: WP_088706317.1

12. N-acetylglucosamine kinase, EC 2.7.1.59
   N-Acetyl-D-glucosamine + ATP → N-Acetyl-D-glucosamine 6-phosphate + ADP + H+  (cytosol)

13. 1,6-anhydrous-N-Acetylmuramate kinase
   1,6-anhydrous-N-Acetylmuramate + ATP + H2O → N-acetylmuramate 6-phosphate + ADP + H+  (cytosol)
   Genes: WP_088708773.1

14. GlcNAc-anhMurNAc tetrapeptide transport in via proton symport (periplasm)
   N-Acetyl-D-glucosamine(anhydrous)N-Acetylmuramyl-tetrapeptide [periplasm] + H+ [periplasm] → N-Acetyl-D-glucosamine(anhydrous)N-Acetylmuramyl-tetrapeptide [cytosol] + H+ [cytosol]
   Genes: WP_088709707.1

15. N-Acetyl-D-glucosamine(anhydrous)N-Acetylmuramyl-tetrapeptide amidase
   N-Acetyl-D-glucosamine(anhydrous)N-Acetylmuramyl-tetrapeptide + H2O → L-alanine-D-glutamate-meso-2,6-diaminoheptanedioate-D-alanine + N-Acetyl-D-glucosamine(anhydrous)N-Acetylmuramic acid  (cytosol)
   Genes: WP_088705854.1

16. N-Acetyl-D-glucosamine(anhydrous)N-Acetylmuramyl-tetrapeptide L,D-carboxypeptidase
   N-Acetyl-D-glucosamine(anhydrous)N-Acetylmuramyl-tetrapeptide + H2O → D-Alanine + N-Acetyl-D-glucosamine(anhydrous)N-Acetylmuramyl-tripeptide  (cytosol)
   Genes: WP_088708982.1

17. N-Acetyl-D-glucosamine(anhydrous)N-Acetylmuramyl-tripeptide amidase
   N-Acetyl-D-glucosamine(anhydrous)N-Acetylmuramyl-tripeptide + H2O → L-alanine-D-glutamate-meso-2,6-diaminoheptanedioate + N-Acetyl-D-glucosamine(anhydrous)N-Acetylmuramic acid  (cytosol)
   Genes: WP_088705854.1

18. N-Acetyl-D-glucosamine(anhydrous)N-Acetylmuramyl-tripeptide beta -1,4-N-acetylglucosaminidase
   N-Acetyl-D-glucosamine(anhydrous)N-Acetylmuramyl-tripeptide + H2O → N-Acetyl-D-glucosamine + 1,6-anhydrous-N-Acetylmuramyl-tripeptide  (cytosol)
   Genes: WP_088706317.1

19. Anhydrous-N-Acetylmuramyl-tripeptide amidase
   1,6-anhydrous-N-Acetylmuramyl-tripeptide + H2O → L-alanine-D-glutamate-meso-2,6-diaminoheptanedioate + 1,6-anhydrous-N-Acetylmuramate  (cytosol)
   Genes: WP_088705854.1

20. N-Acetyl-D-glucosamine(anhydrous)N-Acetylmuramyl-tetrapeptide beta -1,4-N-acetylglucosaminidase
   N-Acetyl-D-glucosamine(anhydrous)N-Acetylmuramyl-tetrapeptide + H2O → N-Acetyl-D-glucosamine + 1,6-anhydrous-N-Acetylmuramyl-tetrapeptide  (cytosol)
   Genes: WP_088706317.1

21. Anhydrous-N-Acetylmuramyl-tetrapeptide amidase
   1,6-anhydrous-N-Acetylmuramyl-tetrapeptide + H2O → L-alanine-D-glutamate-meso-2,6-diaminoheptanedioate-D-alanine + 1,6-anhydrous-N-Acetylmuramate  (cytosol)
   Genes: WP_088705854.1

22. Anhydrous-N-Acetylmuramyl-tetrapeptide L,D-carboxypeptidase
   1,6-anhydrous-N-Acetylmuramyl-tetrapeptide + H2O → D-Alanine + 1,6-anhydrous-N-Acetylmuramyl-tripeptide  (cytosol)
   Genes: WP_088708982.1

23. Murein D,D-endopeptidase (murein4px4p) (periplasm)
   H2O + Two disacharide linked murein units, tetrapeptide corsslinked tetrapeptide (A2pm->D-ala) (middle of chain) → Two linked disacharide tetrapeptide murein units (uncrosslinked, middle of chain)  (periplasm)
   Genes: WP_088706085.1 or WP_088708372.1

24. Murein lytic transglycosylase (murein4p4p) (periplasm)
   Two linked disacharide tetrapeptide murein units (uncrosslinked, middle of chain) → 2 N-Acetyl-D-glucosamine(anhydrous)N-Acetylmuramyl-tetrapeptide  (periplasm)
   Genes: WP_088706002.1 or WP_088706643.1 or WP_088707284.1 or WP_088708947.1 or WP_088709336.1 or WP_088710213.1 or WP_088710252.1

25. Murein L,D-endopeptidase (murein3px3p) (periplasm)
   H2O + Two disacharide linked murein units, tripeptide crosslinked tripeptide (A2pm->A2pm) (middle of chain) → Two linked disacharide tripeptide murein units (uncrosslinked, middle of chain)  (periplasm)
   Genes: WP_088705825.1 or WP_088706771.1 or WP_088708345.1 or WP_088708774.1 or WP_088708927.1 or WP_088709421.1 or WP_088709852.1 or WP_088710191.1

26. Murein lytic transglycosylase (murein3p3p) (periplasm)
   Two linked disacharide tripeptide murein units (uncrosslinked, middle of chain) → 2 N-Acetyl-D-glucosamine(anhydrous)N-Acetylmuramyl-tripeptide  (periplasm)
   Genes: WP_088706002.1 or WP_088706643.1 or WP_088707284.1 or WP_088708947.1 or WP_088709336.1 or WP_088710213.1 or WP_088710252.1

27. GlcNAc-anhMurNAc tripeptide transport in via proton symport (periplasm)
   N-Acetyl-D-glucosamine(anhydrous)N-Acetylmuramyl-tripeptide [periplasm] + H+ [periplasm] → N-Acetyl-D-glucosamine(anhydrous)N-Acetylmuramyl-tripeptide [cytosol] + H+ [cytosol]
   Genes: WP_088709707.1

28. Murein L,D-endopeptidase (murein5px3p) (periplasm)
   H2O + Two disacharide linked murein units, pentapeptide corsslinked tripeptide (A2pm->A2pm) (middle of chain) → Two linked disacharide pentapeptide and tripeptide murein units (uncrosslinked, middle of chain)  (periplasm)
   Genes: WP_088705825.1 or WP_088706771.1 or WP_088708345.1 or WP_088708774.1 or WP_088708927.1 or WP_088709421.1 or WP_088709852.1 or WP_088710191.1

29. Murein lytic transglycosylase (murein4p3p) (periplasm)
   Two linked disacharide tetrapeptide and tripeptide murein units (uncrosslinked, middle of chain) → N-Acetyl-D-glucosamine(anhydrous)N-Acetylmuramyl-tripeptide + N-Acetyl-D-glucosamine(anhydrous)N-Acetylmuramyl-tetrapeptide  (periplasm)
   Genes: WP_088706002.1 or WP_088706643.1 or WP_088707284.1 or WP_088708947.1 or WP_088709336.1 or WP_088710213.1 or WP_088710252.1

Subsystem: Murein Recycling